One subsystem of Pfreii (Penicillium-GEMs), a genome-scale metabolic model of Penicillium freii: 6 reactions and 1 gene.
The model file names no subsystems; reactions are grouped by the subsystem or pathway that their identifiers have in BiGG, VMH, KEGG or MetaCyc, so a group may be only a fragment of its pathway.

reaction | equation | compartment | EC | gene rule | PMID
no name ENZRXN-15297 | a butyryl-[acp] + malonyl-CoA + H+ (PROTON_CCO-CYTOSOL) -> a 3-oxo-hexanoyl-[acp] + CO2 + CoA | several | - | KUM65987.1 | -
no name ENZRXN-15300 | malonyl-CoA + a decanoyl-[acp] + H+ (PROTON_CCO-CYTOSOL) -> a 3-oxo-dodecanoyl-[acp] + CoA + CO2 | several | - | KUM65987.1 | -
no name ENZRXN-15302 | a myristoyl-[acp] + H+ (PROTON_CCO-CYTOSOL) + malonyl-CoA -> CO2 + CoA + a 3-oxo-palmitoyl-[acp] | several | - | KUM65987.1 | -
no name ENZRXN-21695 | H+ (PROTON_CCO-CYTOSOL) + a dodecanoyl-[acp] + malonyl-CoA -> a 3-oxo-myristoyl-[acp] + CoA + CO2 | several | - | KUM65987.1 | -
no name ENZRXN-21692 | malonyl-CoA + a hexanoyl-[acyl-carrier-protein] + H+ (PROTON_CCO-CYTOSOL) -> CO2 + CoA + a 3-oxo-octanoyl-[acp] | several | - | KUM65987.1 | -
no name ENZRXN-15299 | malonyl-CoA + an octanoyl-[acp] + H+ (PROTON_CCO-CYTOSOL) -> CoA + CO2 + a 3-oxo-decanoyl-[acp] | several | - | KUM65987.1 | -

Subsystem: palmitate biosynthesis I (animals and fungi)